Pyruvate metabolism - Pleionea litopenaei
KEGG pathway plei00620
Organism: Pleionea litopenaei (Prokaryotes > Bacteria > other Gammaproteobacteria > Pleionea)
The steps and any description are KEGG's general ones. This genome's genes are matched to them by orthology.
Class: Metabolism > Carbohydrate metabolism

[Pyruvate oxidation, pyruvate => acetyl-CoA (module M00307, complete in this genome)]
Step 1: Pyruvate + Thiamin diphosphate => 2-(alpha-Hydroxyethyl)thiamine diphosphate. Pyruvate + Thiamin diphosphate <=> 2-(alpha-Hydroxyethyl)thiamine diphosphate + CO2 (R00014, EC 1.2.4.1). Catalysed by pyruvate dehydrogenase E1 component: aceE (Q9312_06995).
Step 2: 2-(alpha-Hydroxyethyl)thiamine diphosphate + Enzyme N6-(lipoyl)lysine <=> [Dihydrolipoyllysine-residue acetyltransferase] S-acetyldihydrolipoyllysine + Thiamin diphosphate (R03270, EC 1.2.4.1). Catalysed by pyruvate dehydrogenase E1 component: aceE.
Step 3: [Dihydrolipoyllysine-residue acetyltransferase] S-acetyldihydrolipoyllysine <=> Acetyl-CoA + Enzyme N6-(dihydrolipoyl)lysine. Acetyl-CoA + Enzyme N6-(dihydrolipoyl)lysine <=> CoA + [Dihydrolipoyllysine-residue acetyltransferase] S-acetyldihydrolipoyllysine (R02569, EC 2.3.1.12). Catalysed by pyruvate dehydrogenase E2 component (dihydrolipoyllysine-residue acetyltransferase): aceF (Q9312_06990).
  Alternative to steps 1-3: Pyruvate => Acetyl-CoA. Pyruvate + CoA + NAD+ <=> Acetyl-CoA + CO2 + NADH + H+ (R00209, EC 1.2.1.104). Catalysed by pyruvate dehydrogenase E1 component: aceE; dihydrolipoyl dehydrogenase: lpdA (Q9312_06985); pyruvate dehydrogenase E2 component (dihydrolipoyllysine-residue acetyltransferase): aceF. Alternatively: 2 Reduced ferredoxin + Acetyl-CoA + CO2 + 2 H+ <=> 2 Oxidized ferredoxin + Pyruvate + CoA (R01196, EC 1.2.7.11). Catalysed by 2-oxoglutarate/2-oxoacid ferredoxin oxidoreductase subunit alpha: Q9312_01200; 2-oxoglutarate/2-oxoacid ferredoxin oxidoreductase subunit beta: Q9312_01195.
Step 4: Enzyme N6-(dihydrolipoyl)lysine <=> Enzyme N6-(lipoyl)lysine. Enzyme N6-(dihydrolipoyl)lysine + NAD+ <=> Enzyme N6-(lipoyl)lysine + NADH + H+ (R07618, EC 1.8.1.4). Catalysed by dihydrolipoyl dehydrogenase: lpdA.

[Further reactions]
  Oxaloacetate <=> (S)-Malate. (S)-Malate + NAD+ <=> Oxaloacetate + NADH + H+ (R00342, EC 1.1.1.37). Catalysed by malate dehydrogenase: Q9312_14400.
  Pyruvate <=> Phosphoenolpyruvate. ATP + Pyruvate + H2O <=> AMP + Phosphoenolpyruvate + Orthophosphate (R00199, EC 2.7.9.2). Catalysed by pyruvate, water dikinase: ppsA (Q9312_01340).
  Phosphoenolpyruvate => Pyruvate. ATP + Pyruvate <=> ADP + Phosphoenolpyruvate (R00200, EC 2.7.1.40). Catalysed by pyruvate kinase: pyk (Q9312_03580).
  Acetyl phosphate => Acetate. Acetyl phosphate + H2O <=> Acetate + Orthophosphate (R00317, EC 3.6.1.7). Catalysed by acylphosphatase: Q9312_06190.
  Acetate <=> Acetyl adenylate. ATP + Acetate <=> Diphosphate + Acetyl adenylate (R00316, EC 6.2.1.1). Catalysed by acetyl-CoA synthetase: acs (Q9312_04580), acs (Q9312_15355).
  Acetyl adenylate <=> Acetyl-CoA. Acetyl adenylate + CoA <=> AMP + Acetyl-CoA (R00236, EC 6.2.1.1). Catalysed by acetyl-CoA synthetase: acs.
  Acetyl-CoA => Acetoacetyl-CoA. 2 Acetyl-CoA <=> CoA + Acetoacetyl-CoA (R00238, EC 2.3.1.9). Catalysed by acetyl-CoA C-acetyltransferase: Q9312_04925.
  (S)-Malate <=> Pyruvate. (S)-Malate + NAD+ <=> Pyruvate + CO2 + NADH + H+ (R00214, EC 1.1.1.38). Catalysed by malate dehydrogenase (oxaloacetate-decarboxylating): Q9312_16815.
  Acetyl-CoA => Malonyl-CoA. ATP + Acetyl-CoA + HCO3- <=> ADP + Orthophosphate + Malonyl-CoA (R00742, EC 6.4.1.2). Catalysed by acetyl-CoA carboxylase, biotin carboxylase subunit: accC (Q9312_13760); acetyl-CoA carboxylase carboxyl transferase subunit alpha: accA (Q9312_16775); acetyl-CoA carboxylase carboxyl transferase subunit beta: accD (Q9312_01975); acetyl-CoA carboxylase biotin carboxyl carrier protein: accB (Q9312_13765).
  Acetyl-CoA => alpha-Isopropylmalate. alpha-Isopropylmalate + CoA <=> Acetyl-CoA + 3-Methyl-2-oxobutanoic acid + H2O (R01213, EC 2.3.3.13). Catalysed by 2-isopropylmalate synthase: cimA (Q9312_05345), Q9312_05890.
  (R)-Lactate <=> Pyruvate. (R)-Lactate + NAD+ <=> Pyruvate + NADH + H+ (R00704, EC 1.1.1.28). Catalysed by D-lactate dehydrogenase: Q9312_14520.
  Oxaloacetate <=> Phosphoenolpyruvate. ATP + Oxaloacetate <=> ADP + Phosphoenolpyruvate + CO2 (R00341, EC 4.1.1.49). Catalysed by phosphoenolpyruvate carboxykinase (ATP): Q9312_01170.
  Phosphoenolpyruvate => Pyruvate. Nucleoside triphosphate + Pyruvate <=> NDP + Phosphoenolpyruvate (R02320, EC 2.7.1.40). Catalysed by pyruvate kinase: pyk.
  Oxaloacetate => Pyruvate. Oxaloacetate + 2 Sodium cation <=> Pyruvate + CO2 + 2 Sodium cation (R12212, EC 7.2.4.2). Catalysed by oxaloacetate decarboxylase (Na+ extruding) subunit alpha: oadA (Q9312_03335); oxaloacetate decarboxylase (Na+ extruding) subunit gamma: Q9312_03340; carboxybiotin decarboxylase: Q9312_03330.
  (S)-Malate <=> Fumarate. (S)-Malate <=> Fumarate + H2O (R01082, EC 4.2.1.2). Catalysed by fumarate hydratase, class I: Q9312_04265; fumarate hydratase, class II: Q9312_00175.
  Ethanol <=> Acetaldehyde. Ethanol + NADP+ <=> Acetaldehyde + NADPH + H+ (R00746, EC 1.1.1.2). Catalysed by alcohol dehydrogenase (NADP+): Q9312_02470, Q9312_03975.
  Ethanol <=> Acetaldehyde. Ethanol + NAD+ <=> Acetaldehyde + NADH + H+ (R00754, EC 1.1.1.1). Catalysed by S-(hydroxymethyl)glutathione dehydrogenase / alcohol dehydrogenase: Q9312_00675.
  (R)-S-Lactoylglutathione => (R)-Lactate. (R)-S-Lactoylglutathione + H2O <=> Glutathione + (R)-Lactate (R01736, EC 3.1.2.6). Catalysed by hydroxyacylglutathione hydrolase: gloB (Q9312_06105).
  (R)-S-Lactoylglutathione <=> Methylglyoxal. (R)-S-Lactoylglutathione <=> Glutathione + Methylglyoxal (R02530, EC 4.4.1.5). Catalysed by lactoylglutathione lyase: Q9312_00245.

[Other genes on the map]
  Q9312_02335: fumarylacetoacetate hydrolase family protein [K29029; EC 5.3.2.2]

[Compounds on the reference map, across all species]
Pyruvate; Acetyl-CoA; Acetate; Oxaloacetate; Succinate; Formate; Thiamin diphosphate; Phosphoenolpyruvate; Malonyl-CoA; Acetaldehyde; Fumarate; (S)-Malate; (S)-Lactate; Acetyl phosphate; (R)-Lactate; Acetoacetyl-CoA; (S)-Lactaldehyde; Ethanol; Methylglyoxal; (R)-Lactaldehyde; (R)-2-Hydroxybutane-1,2,4-tricarboxylate; (R)-2-Ethylmalate; alpha-Isopropylmalate; Acetylenedicarboxylate; (R)-S-Lactoylglutathione; 2-Hydroxyethylenedicarboxylate; 2-(alpha-Hydroxyethyl)thiamine diphosphate; Acetyl adenylate; 2-Propylmalate; Enzyme N6-(lipoyl)lysine; Enzyme N6-(dihydrolipoyl)lysine; [Dihydrolipoyllysine-residue acetyltransferase] S-acetyldihydrolipoyllysine

[Modules complete in this genome]
  Pyruvate oxidation, pyruvate => acetyl-CoA (M00307)

[Related pathways]
  Glycolysis / Gluconeogenesis; Citrate cycle (TCA cycle); Fatty acid biosynthesis; Alanine, aspartate and glutamate metabolism; Glycine, serine and threonine metabolism; Valine, leucine and isoleucine biosynthesis; Lysine biosynthesis; Glyoxylate and dicarboxylate metabolism; Propanoate metabolism; Butanoate metabolism; Nicotinate and nicotinamide metabolism
